L-serine biosynthesis in Legionella norrlandica

Class: Amino-acid biosynthesis. Proteins placed by automatic annotation (unreviewed entries).

Sub-pathway: L-serine from 3-phospho-D-glycerate
Step 2 of 3: phosphoserine transaminase (EC 2.6.1.52). Genes: serC (EP47_11865, A0A0A2SYH0)
  O-phospho-L-serine + 2-oxoglutarate = 3-phosphooxypyruvate + L-glutamate [RHEA:14329]
  4-(phosphooxy)-L-threonine + 2-oxoglutarate = (R)-3-hydroxy-2-oxo-4-phosphooxybutanoate + L-glutamate [RHEA:16573]
